CCDC13: predicted functional interactions
Reactome functional interaction network. Organism: Homo sapiens.

CCDC13 has a predicted functional interaction (classifier score) with CEP131 (0.93), CEP350 (0.89), FAM161A (0.91), PCM1 (0.89), PIBF1 (0.89), TEKT4 (0.89).